Organism: Neiella marina. Proteins placed by automatic annotation (unreviewed entries).

Sub-pathway: (R)-lactate from methylglyoxal
Step 1 of 2: lactoylglutathione lyase (EC 4.4.1.5). Genes: gloA (GCM10011369_14220, A0A8J2U431)
  (R)-S-lactoylglutathione = methylglyoxal + glutathione [RHEA:19069]
Step 2 of 2: hydroxyacylglutathione hydrolase (EC 3.1.2.6). Genes: gloB (GCM10011369_25060, A0A8J2U6J8)
  an S-(2-hydroxyacyl)glutathione + H2O = a 2-hydroxy carboxylate + glutathione + H(+) [RHEA:21864]

Pathway: methylglyoxal degradation (secondary metabolite metabolism) in Neiella marina.
